Organism: Desulfosporosinus acididurans. Proteins placed by automatic annotation (unreviewed entries).

Sub-pathway: CoA from (R)-pantothenate
Step 1 of 5: pantothenate kinase (EC 2.7.1.33). Genes: coaX (DEAC_c11580, A0A0J1FUU0)
  (R)-pantothenate + ATP = (R)-4'-phosphopantothenate + ADP + H(+) [RHEA:16373]
Step 3 of 5: phosphopantothenoylcysteine decarboxylase (EC 4.1.1.36); phosphopantothenate--cysteine ligase (CTP) (EC 6.3.2.5). Genes: coaBC (DEAC_c32790, A0A0J1FMD2)
  N-[(R)-4-phosphopantothenoyl]-L-cysteine + H(+) = (R)-4'-phosphopantetheine + CO2 [RHEA:16793]
  (R)-4'-phosphopantothenate + L-cysteine + CTP = N-[(R)-4-phosphopantothenoyl]-L-cysteine + CMP + diphosphate + H(+) [RHEA:19397]
Step 4 of 5: pantetheine-phosphate adenylyltransferase (EC 2.7.7.3). Genes: coaD (DEAC_c13210, A0A0J1FT58)
  (R)-4'-phosphopantetheine + ATP + H(+) = 3'-dephospho-CoA + diphosphate [RHEA:19801]
Step 5 of 5: dephospho-CoA kinase (EC 2.7.1.24). Genes: coaE (DEAC_c15970, A0A0J1FT94)
  3'-dephospho-CoA + ATP = ADP + CoA + H(+) [RHEA:18245]

Pathway: coenzyme A biosynthesis (cofactor biosynthesis) in Desulfosporosinus acididurans.
